Pathway: Ribosome biogenesis in eukaryotes - Acidipropionibacterium acidipropionici ATCC 4875
KEGG pathway pbo03008
Organism: Acidipropionibacterium acidipropionici ATCC 4875 (Prokaryotes > Bacteria > Actinomycetota > Acidipropionibacterium)
Genes are placed on KEGG's reference pathway by orthology. The organism may not use every step.
Class: Genetic Information Processing > Translation

[Genes]
- rnc (PACID_21540): Ribonuclease 3 [K03685; EC 3.1.26.3]
- PACID_23270: Oligoribonuclease [K13288; EC 3.1.-.-]
